Organism: Pseudomonas kielensis. Proteins placed by automatic annotation (unreviewed entries).

Sub-pathway: UMP from uracil
Step 1 of 1: uracil phosphoribosyltransferase (EC 2.4.2.9). Genes: upp (H7995_21510, A0A7X1GH61)
  UMP + diphosphate = 5-phospho-alpha-D-ribose 1-diphosphate + uracil [RHEA:13017]

Pathway: UMP biosynthesis via salvage pathway (pyrimidine metabolism) in Pseudomonas kielensis.
